Organism: Mus musculus (translated from human by orthology)
Evidence: text mining, prediction, high-throughput screens or automatic expansion of pathway diagrams; not curated as such by hand

Text-mined or predicted regulation:
Transcription factors without a cited paper, each regulates transcription of [this gene product]: Cebpa, Ctcf, Egr1, Esr1, Ets1, Fos, Foxa1, Foxp1, Tfap2c, Znf263 [PAZAR, DoRothEA confidence D]; Ep300 [ENCODE-distal]; Irf2, Smad4 [ReMap, DoRothEA confidence D]; Tal1 [ENCODE-proximal]; Tcf4 [ENCODE-proximal, ReMap, DoRothEA confidence D]

Target: Guk1
Identifier: Q64520
Protein name: Guanylate kinase